Carbon fixation pathways in prokaryotes - Cronobacter turicensis
KEGG pathway ctu00720
Organism: Cronobacter turicensis (Prokaryotes > Bacteria > Enterobacteria > Cronobacter)
The steps and any description are KEGG's general ones. This genome's genes are matched to them by orthology.
Class: Metabolism > Energy metabolism

[Phosphate acetyltransferase-acetate kinase pathway, acetyl-CoA => acetate (module M00579, complete in this genome)]
(1) Acetyl-CoA <=> Acetyl phosphate. Acetyl-CoA + Orthophosphate <=> CoA + Acetyl phosphate (R00230, EC 2.3.1.8). Catalysed by phosphate acetyltransferase: pta (CTU_29230).
(2) Acetyl phosphate <=> Acetate. ATP + Acetate <=> ADP + Acetyl phosphate (R00315, EC 2.7.2.1). Catalysed by acetate kinase: ackA (CTU_29220).

[Reductive citrate cycle (Arnon-Buchanan cycle) (module M00173, partly present)]
(1) Acetyl-CoA => Pyruvate. 2 Reduced ferredoxin + Acetyl-CoA + CO2 + 2 H+ <=> 2 Oxidized ferredoxin + Pyruvate + CoA (R01196, EC 1.2.7.1). Catalysed by pyruvate-ferredoxin/flavodoxin oxidoreductase: ydbK (CTU_22730). Alternatively: Pyruvate + CoA + Oxidized flavodoxin <=> Acetyl-CoA + CO2 + Reduced flavodoxin (R10866, EC 1.2.8.1). Catalysed by pyruvate-ferredoxin/flavodoxin oxidoreductase: ydbK.
(2) Pyruvate => Phosphoenolpyruvate. ATP + Pyruvate + H2O <=> AMP + Phosphoenolpyruvate + Orthophosphate (R00199, EC 2.7.9.2). Catalysed by pyruvate, water dikinase: ppsA (CTU_18640).
(3) Phosphoenolpyruvate => Oxaloacetate. Orthophosphate + Oxaloacetate <=> H2O + Phosphoenolpyruvate + CO2 (R00345, EC 4.1.1.31). Catalysed by phosphoenolpyruvate carboxylase: ppc (CTU_01900).
(4) Oxaloacetate => (S)-Malate. (S)-Malate + NAD+ <=> Oxaloacetate + NADH + H+ (R00342, EC 1.1.1.37). Catalysed by malate dehydrogenase: mdh (CTU_03560).
(5) (S)-Malate <=> Fumarate. (S)-Malate <=> Fumarate + H2O (R01082, EC 4.2.1.2). Catalysed by fumarate hydratase, class I: fumA (CTU_20200); fumarate hydratase, class II: fumC (CTU_20210).
(6) Fumarate <=> Succinate. Quinone + Succinate <=> Hydroquinone + Fumarate (R02164, EC 1.3.5.1). Catalysed by succinate dehydrogenase flavoprotein subunit: sdhA (CTU_13300); succinate dehydrogenase iron-sulfur subunit: sdhB (CTU_13310); succinate dehydrogenase cytochrome b subunit: sdhC (CTU_13280); succinate dehydrogenase membrane anchor subunit: sdhD (CTU_13290); succinate dehydrogenase flavoprotein subunit: frdA (CTU_37010); succinate dehydrogenase iron-sulfur subunit: frdB (CTU_37020); succinate dehydrogenase subunit C: frdC (CTU_37030); succinate dehydrogenase subunit D: frdD (CTU_37040).
(7) Succinate => Succinyl-CoA. ATP + Succinate + CoA <=> ADP + Orthophosphate + Succinyl-CoA (R00405, EC 6.2.1.5). Catalysed by succinyl-CoA synthetase alpha subunit: sucD (CTU_13350); succinyl-CoA synthetase beta subunit: sucC (CTU_13340).
(8) Succinyl-CoA => 2-Oxoglutarate. Reaction R01197. No gene is listed for this step.
(9) 2-Oxoglutarate => Isocitrate. Isocitrate + NADP+ <=> 2-Oxoglutarate + CO2 + NADPH + H+ (R00267, EC 1.1.1.42). Catalysed by isocitrate dehydrogenase: icd (CTU_17140).
(10) Isocitrate => cis-Aconitate. Isocitrate <=> cis-Aconitate + H2O (R01900, EC 4.2.1.3). Catalysed by aconitate hydratase: acnA (CTU_23450); aconitate hydratase 2 / 2-methylisocitrate dehydratase: acnB (CTU_07550).
(11) cis-Aconitate => Citrate. Citrate <=> cis-Aconitate + H2O (R01325, EC 4.2.1.3). Catalysed by aconitate hydratase: acnA; aconitate hydratase 2 / 2-methylisocitrate dehydratase: acnB.
(12) Citrate => (3S)-Citryl-CoA. Reaction R01322. No gene is listed for this step.
(13) (3S)-Citryl-CoA => Oxaloacetate + Acetyl-CoA. Reaction R00354. No gene is listed for this step.

[Further reactions]
  Acetyl-CoA => Malonyl-CoA. ATP + Acetyl-CoA + HCO3- <=> ADP + Orthophosphate + Malonyl-CoA (R00742, EC 6.4.1.2). Catalysed by acetyl-CoA carboxylase, biotin carboxylase subunit: accC (CTU_03320); acetyl-CoA carboxylase carboxyl transferase subunit alpha: accA (CTU_08130); acetyl-CoA carboxylase carboxyl transferase subunit beta: accD (CTU_29440); acetyl-CoA carboxylase biotin carboxyl carrier protein: accB (CTU_03330).
  Acetoacetyl-CoA => Acetyl-CoA. 2 Acetyl-CoA <=> CoA + Acetoacetyl-CoA (R00238, EC 2.3.1.9). Catalysed by acetyl-CoA C-acetyltransferase: yqeF (CTU_34080).
  CO2 => Formate. CO2 + Hydrogen <=> Formate (R12754, EC 1.17.98.5). Catalysed by formate dehydrogenase (hydrogenase) / hydrogen-dependent carbon dioxide reductase: fdhF (CTU_19050), CTU_19090, fdhF (CTU_19100).
  10-Formyltetrahydrofolate => 5,10-Methenyltetrahydrofolate. 5,10-Methenyltetrahydrofolate + H2O <=> 10-Formyltetrahydrofolate + H+ (R01655, EC 3.5.4.9). Catalysed by methylenetetrahydrofolate dehydrogenase (NADP+) / methenyltetrahydrofolate cyclohydrolase: folD (CTU_11150).
  5,10-Methenyltetrahydrofolate => 5,10-Methylenetetrahydrofolate. 5,10-Methylenetetrahydrofolate + NADP+ <=> 5,10-Methenyltetrahydrofolate + NADPH (R01220, EC 1.5.1.5). Catalysed by methylenetetrahydrofolate dehydrogenase (NADP+) / methenyltetrahydrofolate cyclohydrolase: folD.
  5,10-Methylenetetrahydrofolate => 5-Methyltetrahydrofolate. 5-Methyltetrahydrofolate + NAD+ <=> 5,10-Methylenetetrahydrofolate + NADH + H+ (R07168, EC 1.5.1.54). Catalysed by methylenetetrahydrofolate reductase (NADH): metF (CTU_01820).
  Acetate => Acetyl-CoA. ATP + Acetate + CoA <=> AMP + Diphosphate + Acetyl-CoA (R00235, EC 6.2.1.1). Catalysed by acetyl-CoA synthetase: acs (CTU_37380).

[Modules complete in this genome]
  Phosphate acetyltransferase-acetate kinase pathway, acetyl-CoA => acetate (M00579)
